Organism: Fragaria vesca
Source: MapMan bin assignment (PLAZA 5.0)

Genes assigned to this bin (1):
- FvH4_5g30090

MapMan bin: Protein modification > glycosylation > N-linked glycosylation > dolichol-phosphate-linked oligosaccharide precursor assembly > alpha-1,3-glucosyltransferase (ALG6)
Identifier: 18.1.1.4.9
Parent bin: Protein modification > glycosylation > N-linked glycosylation > dolichol-phosphate-linked oligosaccharide precursor assembly
